# Valine, leucine and isoleucine degradation - Bacillus sp. Y1
KEGG pathway bacq00280
Organism: Bacillus sp. Y1 (Prokaryotes > Bacteria > Bacilli > Bacillus)
The steps and any description are KEGG's general ones. This genome's genes are matched to them by orthology.
Class: Metabolism > Amino acid metabolism

## Leucine degradation, leucine => acetoacetate + acetyl-CoA (module M00036, partly present)
Step 1: L-Leucine <=> 4-Methyl-2-oxopentanoate. L-Leucine + 2-Oxoglutarate <=> 4-Methyl-2-oxopentanoate + L-Glutamate (R01090, EC 2.6.1.42). Catalysed by branched-chain amino acid aminotransferase: ilvE (DOE78_18135).
Step 2: 4-Methyl-2-oxopentanoate + Enzyme N6-(lipoyl)lysine => [Dihydrolipoyllysine-residue (2-methylpropanoyl)transferase] S-(3-methylbutanoyl)dihydrolipoyllysine. 4-Methyl-2-oxopentanoate + Thiamin diphosphate <=> 3-Methyl-1-hydroxybutyl-ThPP + CO2 (R07601, EC 1.2.4.4). Catalysed by 2-oxoisovalerate dehydrogenase E1 component subunit alpha: DOE78_16760; 2-oxoisovalerate dehydrogenase E1 component subunit beta: DOE78_16755. Then: 3-Methyl-1-hydroxybutyl-ThPP + Enzyme N6-(lipoyl)lysine <=> [Dihydrolipoyllysine-residue (2-methylpropanoyl)transferase] S-(3-methylbutanoyl)dihydrolipoyllysine + Thiamin diphosphate (R07602, EC 1.2.4.4). Catalysed by 2-oxoisovalerate dehydrogenase E1 component subunit alpha: DOE78_16760; 2-oxoisovalerate dehydrogenase E1 component subunit beta: DOE78_16755.
Step 3: [Dihydrolipoyllysine-residue (2-methylpropanoyl)transferase] S-(3-methylbutanoyl)dihydrolipoyllysine => 3-Methylbutanoyl-CoA + Enzyme N6-(dihydrolipoyl)lysine. 3-Methylbutanoyl-CoA + Enzyme N6-(dihydrolipoyl)lysine <=> CoA + [Dihydrolipoyllysine-residue (2-methylpropanoyl)transferase] S-(3-methylbutanoyl)dihydrolipoyllysine (R04097, EC 2.3.1.168). Catalysed by 2-oxoisovalerate dehydrogenase E2 component (dihydrolipoyl transacylase): DOE78_16750.
Step 4: Enzyme N6-(dihydrolipoyl)lysine => Enzyme N6-(lipoyl)lysine. Enzyme N6-(dihydrolipoyl)lysine + NAD+ <=> Enzyme N6-(lipoyl)lysine + NADH + H+ (R07618, EC 1.8.1.4). Catalysed by dihydrolipoyl dehydrogenase: lpdA (DOE78_07350), lpdA (DOE78_09075), lpdA (DOE78_16765), lpdA (DOE78_19980).
Step 5: From the product of step 3: 3-Methylbutanoyl-CoA => 3-Methylcrotonyl-CoA. 3-Methylbutanoyl-CoA + FAD <=> 3-Methylcrotonyl-CoA + FADH2 (R04095, EC 1.3.8.7). Catalysed by acyl-CoA dehydrogenase: DOE78_09870.
Step 6: 3-Methylcrotonyl-CoA => 3-Methylglutaconyl-CoA. Reaction R04138. No gene is listed for this step.
Step 7: 3-Methylglutaconyl-CoA <=> (S)-3-Hydroxy-3-methylglutaryl-CoA. Reaction R02085. No gene is listed for this step.
Step 8: (S)-3-Hydroxy-3-methylglutaryl-CoA => Acetoacetate. (S)-3-Hydroxy-3-methylglutaryl-CoA <=> Acetyl-CoA + Acetoacetate (R01360, EC 4.1.3.4). Catalysed by hydroxymethylglutaryl-CoA lyase: DOE78_14175, DOE78_16510.

## Propanoyl-CoA metabolism, propanoyl-CoA => succinyl-CoA (module M00741, partly present)
Step 1: Propanoyl-CoA => (S)-Methylmalonyl-CoA. ATP + Propanoyl-CoA + HCO3- <=> ADP + Orthophosphate + (S)-Methylmalonyl-CoA (R01859, EC 6.4.1.3). Catalysed by propionyl-CoA carboxylase beta subunit: DOE78_16710.
Step 2: (S)-Methylmalonyl-CoA <=> (R)-Methylmalonyl-CoA. (R)-Methylmalonyl-CoA <=> (S)-Methylmalonyl-CoA (R02765, EC 5.1.99.1). Catalysed by methylmalonyl-CoA/ethylmalonyl-CoA epimerase: mce (DOE78_16715).
Step 3: (R)-Methylmalonyl-CoA <=> Succinyl-CoA (R00833, EC 5.4.99.2). Catalysed by methylmalonyl-CoA mutase: DOE78_16740, DOE78_16745.

## Further reactions
L-Leucine <=> 4-Methyl-2-oxopentanoate. L-Leucine + H2O + NAD+ <=> 4-Methyl-2-oxopentanoate + Ammonia + NADH + H+ (R01088, EC 1.4.1.9). Catalysed by leucine dehydrogenase: DOE78_16775.
3-Methyl-2-oxobutanoic acid + Thiamin diphosphate => 2-Methyl-1-hydroxypropyl-ThPP. 3-Methyl-2-oxobutanoic acid + Thiamin diphosphate <=> 2-Methyl-1-hydroxypropyl-ThPP + CO2 (R07599, EC 1.2.4.4). Catalysed by 2-oxoisovalerate dehydrogenase E1 component subunit alpha: DOE78_16760; 2-oxoisovalerate dehydrogenase E1 component subunit beta: DOE78_16755.
2-Methyl-1-hydroxypropyl-ThPP + Enzyme N6-(lipoyl)lysine <=> [Dihydrolipoyllysine-residue (2-methylpropanoyl)transferase] S-(2-methylpropanoyl)dihydrolipoyllysine + Thiamin diphosphate (R07600, EC 1.2.4.4). Catalysed by 2-oxoisovalerate dehydrogenase E1 component subunit alpha: DOE78_16760; 2-oxoisovalerate dehydrogenase E1 component subunit beta: DOE78_16755.
(S)-3-Methyl-2-oxopentanoic acid + Thiamin diphosphate => 2-Methyl-1-hydroxybutyl-ThPP. (S)-3-Methyl-2-oxopentanoic acid + Thiamin diphosphate <=> 2-Methyl-1-hydroxybutyl-ThPP + CO2 (R07603, EC 1.2.4.4). Catalysed by 2-oxoisovalerate dehydrogenase E1 component subunit alpha: DOE78_16760; 2-oxoisovalerate dehydrogenase E1 component subunit beta: DOE78_16755.
Enzyme N6-(lipoyl)lysine + 2-Methyl-1-hydroxybutyl-ThPP => [Dihydrolipoyllysine-residue (2-methylpropanoyl)transferase] S-(2-methylbutanoyl)dihydrolipoyllysine + Thiamin diphosphate. 2-Methyl-1-hydroxybutyl-ThPP + Enzyme N6-(lipoyl)lysine <=> [Dihydrolipoyllysine-residue (2-methylpropanoyl)transferase] S-(2-methylbutanoyl)dihydrolipoyllysine + Thiamin diphosphate (R07604, EC 1.2.4.4). Catalysed by 2-oxoisovalerate dehydrogenase E1 component subunit alpha: DOE78_16760; 2-oxoisovalerate dehydrogenase E1 component subunit beta: DOE78_16755.
[Dihydrolipoyllysine-residue (2-methylpropanoyl)transferase] S-(2-methylbutanoyl)dihydrolipoyllysine => (S)-2-Methylbutanoyl-CoA + Enzyme N6-(dihydrolipoyl)lysine. (S)-2-Methylbutanoyl-CoA + Enzyme N6-(dihydrolipoyl)lysine <=> CoA + [Dihydrolipoyllysine-residue (2-methylpropanoyl)transferase] S-(2-methylbutanoyl)dihydrolipoyllysine (R03174, EC 2.3.1.168). Catalysed by 2-oxoisovalerate dehydrogenase E2 component (dihydrolipoyl transacylase): DOE78_16750.
(S)-2-Methylbutanoyl-CoA => 2-Methylbut-2-enoyl-CoA. (S)-2-Methylbutanoyl-CoA + Acceptor <=> 2-Methylbut-2-enoyl-CoA + Reduced acceptor (R03172, EC 1.3.8.1, 1.3.8.7). Catalysed by butyryl-CoA dehydrogenase: DOE78_23860; acyl-CoA dehydrogenase: DOE78_09870.
2-Methylacetoacetyl-CoA => Propanoyl-CoA + Acetyl-CoA. Propanoyl-CoA + Acetyl-CoA <=> CoA + 2-Methylacetoacetyl-CoA (R00927, EC 2.3.1.16). Catalysed by acetyl-CoA acyltransferase: DOE78_21205.
Acetyl-CoA <=> Acetoacetyl-CoA. 2 Acetyl-CoA <=> CoA + Acetoacetyl-CoA (R00238, EC 2.3.1.16, 2.3.1.9). Catalysed by acetyl-CoA C-acetyltransferase: DOE78_23875; acetyl-CoA acyltransferase: DOE78_21205.
[Dihydrolipoyllysine-residue (2-methylpropanoyl)transferase] S-(2-methylpropanoyl)dihydrolipoyllysine => 2-Methylpropanoyl-CoA + Enzyme N6-(dihydrolipoyl)lysine. 2-Methylpropanoyl-CoA + Enzyme N6-(dihydrolipoyl)lysine <=> CoA + [Dihydrolipoyllysine-residue (2-methylpropanoyl)transferase] S-(2-methylpropanoyl)dihydrolipoyllysine (R02662, EC 2.3.1.168). Catalysed by 2-oxoisovalerate dehydrogenase E2 component (dihydrolipoyl transacylase): DOE78_16750.
2-Methylpropanoyl-CoA => 2-Methylprop-2-enoyl-CoA. 2-Methylpropanoyl-CoA + Acceptor <=> 2-Methylprop-2-enoyl-CoA + Reduced acceptor (R02661, EC 1.3.8.1, 1.3.8.7). Catalysed by butyryl-CoA dehydrogenase: DOE78_23860; acyl-CoA dehydrogenase: DOE78_09870.
(S)-Methylmalonate semialdehyde => Methylmalonate. (S)-Methylmalonate semialdehyde + NAD+ + H2O <=> Methylmalonate + NADH + H+ (R03869, EC 1.2.1.3). Catalysed by aldehyde dehydrogenase (NAD+): DOE78_08980, DOE78_10560, DOE78_11680, DOE78_14500.
Acetoacetate <=> Acetoacetyl-CoA. Succinyl-CoA + Acetoacetate <=> Succinate + Acetoacetyl-CoA (R00410, EC 2.8.3.5). Catalysed by 3-oxoacid CoA-transferase subunit A: DOE78_16505; 3-oxoacid CoA-transferase subunit B: DOE78_16500.
L-Valine <=> 3-Methyl-2-oxobutanoic acid. L-Valine + 2-Oxoglutarate <=> 3-Methyl-2-oxobutanoic acid + L-Glutamate (R01214, EC 2.6.1.42). Catalysed by branched-chain amino acid aminotransferase: ilvE.
L-Valine <=> 3-Methyl-2-oxobutanoic acid. L-Valine + H2O + NAD+ <=> 3-Methyl-2-oxobutanoic acid + Ammonia + NADH + H+ (R01434, EC 1.4.1.9). Catalysed by leucine dehydrogenase: DOE78_16775.
2-Methyl-3-oxopropanoate => Propanoyl-CoA. 2-Methyl-3-oxopropanoate + CoA + NAD+ <=> Propanoyl-CoA + CO2 + NADH + H+ (R00922, EC 1.2.1.27). Catalysed by malonate-semialdehyde dehydrogenase (acetylating) / methylmalonate-semialdehyde dehydrogenase: mmsA (DOE78_13260).
L-Isoleucine <=> (S)-3-Methyl-2-oxopentanoic acid. L-Isoleucine + 2-Oxoglutarate <=> (S)-3-Methyl-2-oxopentanoic acid + L-Glutamate (R02199, EC 2.6.1.42). Catalysed by branched-chain amino acid aminotransferase: ilvE.
L-3-Aminoisobutanoate <=> (S)-Methylmalonate semialdehyde. L-3-Aminoisobutanoate + 2-Oxoglutarate <=> (S)-Methylmalonate semialdehyde + L-Glutamate (R04188, EC 2.6.1.22). Catalysed by 4-aminobutyrate aminotransferase / (S)-3-amino-2-methylpropionate transaminase / 5-aminovalerate transaminase: DOE78_21615.
